Butanoate metabolism in Dasania marina DSM 21967
Subsystem of EMBL GEMs Dasania marina DSM 21967, a genome-scale metabolic model of Dasania marina DSM 21967. It holds 3 reactions and 3 genes.
The model file names no subsystems; reactions are grouped by the subsystem or pathway that their identifiers have in BiGG, VMH, KEGG or MetaCyc, so a group may be only a fragment of its pathway.

- Nicotinamide adenine dinucleotide + R Acetoin → H+ + Nicotinamide adenine dinucleotide - reduced + Diacetyl in the cytosol. Acetoin dehydrogenase (EC 1.1.1.303), encoded by WP_019529283.1.
- Nicotinamide adenine dinucleotide phosphate + R Acetoin → H+ + Nicotinamide adenine dinucleotide phosphate - reduced + Diacetyl in the cytosol. Acetoin dehydrogenase, encoded by WP_019529283.1.
- CO2 + H2O ⇌ H+ + Bicarbonate in the cytosol. HCO3 equilibration reaction (EC 4.2.1.1), encoded by WP_019528611.1 or WP_019530354.1 (can also be spontaneous).

Genes: WP_019529283.1, WP_019528611.1, WP_019530354.1